Pyridoxamine anabolism

Organism: Populus trichocarpa
Source: Plant Reactome R-PTI-1119303

Inferred computationally, by protein orthology, from the curated rice pathway; names of forms and residue numbers follow that pathway's proteins.

Part of: Cofactor biosyntheses

Steps:

Step 1. Pyridoxal kinase
Equation: ATP + PXL -> ADP + PXLP
Compartment: cytosol
Enzyme or catalyst: LOC18106645, pyridoxal kinase activity (EC 2.7.1.35)
Where:
  PXL = pyridoxal
  PXLP = pyridoxal 5'-phosphate(2-)

Genes (1): LOC18106645